Cholesterol metabolism in Eubacterium brachy ATCC 33089
Subsystem of AGORA2 Eubacterium brachy ATCC 33089, a genome-scale metabolic model of Eubacterium brachy ATCC 33089, version 2.01. It holds 4 reactions and 3 genes.

1. Dimethylallyltranstransferase (DMATT), EC 2.5.1.1
   Dimethylallyl diphosphate + Isopentenyl diphosphate → Geranyl diphosphate + Diphosphate  (cytosol)
   Genes: g.209880.CDS.795 and unknown genes

2. Geranyltranstransferase (GRTT), EC 2.5.1.10
   Geranyl diphosphate + Isopentenyl diphosphate → Farnesyl diphosphate + Diphosphate  (cytosol)
   Genes: unknown genes and g.209880.CDS.795

3. Farnesyltranstransferase (FRTT), EC 2.5.1.29
   Farnesyl diphosphate + Isopentenyl diphosphate → 2-trans,6-trans,10-trans-geranylgeranyl diphosphate(3-) + Diphosphate  (cytosol)
   Genes: g.209880.CDS.868

4. Farnesyltranstransferase (Trans, Trans, Cis-Geranylgeranyl Diphosphate-Generating) (FT), EC 2.5.1.-
   Farnesyl diphosphate + Isopentenyl diphosphate → Diphosphate + trans,trans,cis-Geranylgeranyl diphosphate  (cytosol)
   Genes: g.209880.CDS.245

Genes: g.209880.CDS.795, g.209880.CDS.868, g.209880.CDS.245